EMBL GEMs Salinicoccus carnicancri Crm: Reactions with no subsystem
Organism: Salinicoccus carnicancri Crm
13 reactions and 12 genes.

1. NAD(P)H-flavin oxidoreductase (FLDO), EC 1.5.1.39
   Reduced FMN + NADP+ => FMN + H+ + NADPH  (cytosol)
   Genes: WP_017548350.1 or WP_083854811.1

2. Glutathione peroxidase (GTHPe_1)
   Oxidized glutathione + 2 H2O <=> 2 Reduced glutathione + Hydrogen peroxide  (extracellular space)
   Genes: WP_026090257.1

3. 3 hydroxyacyl CoA dehydrogenase  acetoacetyl CoA (HACD1_2)
   Acetoacetyl-CoA + H+ + NADH <=> NAD+ + S 3 Hydroxybutyryl CoA  (cytosol)
   Genes: WP_017549142.1

4. 3 hydroxyacyl CoA dehydratase  3 hydroxybutanoyl CoA (ECOAH1_2)
   S 3 Hydroxybutyryl CoA <=> Crotonoyl-CoA + H2O  (cytosol)
   Genes: WP_017549141.1

5. Acetohydroxy acid isomeroreductase (KARA1i), EC 1.1.1.86
   (S)-2-Acetolactate + H+ + NADPH => (R)-2,3-Dihydroxy-3-methylbutanoate + NADP+  (cytosol)
   Genes: WP_017548411.1

6. KDOCT, EC 2.7.7.38
   CTP + 3-Deoxy-D-manno-2-octulosonate => CMP-3-deoxy-D-manno-octulosonate + Diphosphate  (cytosol)

7. Nicotinate phosphoribosyltransferase (NCTPPRT)
   Nicotinate D-ribonucleotide + Diphosphate <=> H+ + Nicotinate + 5-Phospho-alpha-D-ribose 1-diphosphate  (cytosol)
   Genes: WP_017549352.1

8. NADH oxidase (NOX), EC 1.6.3.3
   H+ + NADH + O2 => Hydrogen peroxide + NAD+  (cytosol)
   Genes: WP_017549701.1 and WP_017549815.1

9. OP4ENH3, EC 4.2.1.80
   H2O + 2-Oxopent-4-enoate => 4-Hydroxy-2-oxopentanoate  (cytosol)
   Genes: WP_017549784.1

10. HOPNTAL3, EC 4.1.3.39
   4-Hydroxy-2-oxopentanoate => Acetaldehyde + Pyruvate  (cytosol)
   Genes: WP_017549742.1

11. Phosphoglycerate mutase (PGM_1), EC 5.4.2.12
   3-Phospho-D-glycerate <=> D-Glycerate 2-phosphate  (cytosol)
   Genes: WP_017549121.1

12. SCYSSL (SCYSSL_1)
   2 Reduced glutathione + S-Sulfo-L-cysteine <=> L-Cysteine + Oxidized glutathione + H+ + Sulfite  (cytosol)

13. Biomass reaction (Growth)
   0.000215957 10-Formyltetrahydrofolate + 0.497466 L-Alanine + 0.000215957 S-Adenosyl-L-methionine + 0.286451 L-Arginine + 0.233442 L-Asparagine + 0.233442 L-Aspartate + 52.4155 ATP + 0.00504062 Calcium + 0.00504062 Chloride + 0.000557809 CoA + 9.68419e-05 Co2+ + 0.129292 CTP + 0.000686609 Cu2+ + 0.0886878 L-Cysteine + 0.0253397 DATP + 0.0261638 DCTP + 0.0261638 DGTP + 0.0253397 DTTP + 0.000215957 FAD + 0.00650293 Fe2+ + 0.00756142 Fe3+ + 0.254849 L-Glutamine + 0.254849 L-Glutamate + 0.59329 Glycine + 0.208303 GTP + 47.0666 H2O + 0.0917461 L-Histidine + 0.281354 L-Isoleucine + 0.189029 Potassium + 0.436303 L-Leucine + 0.332324 L-Lysine + 0.148832 L-Methionine + 0.00840103 Magnesium + 0.000215957 5,10-Methylenetetrahydrofolate + 0.000669178 Mn2+ + 9.68419e-05 Menaquinol 8 + 0.00177318 NAD+ + 0.000432883 NADP+ + 0.179414 L-Phenylalanine + 0.214074 L-Proline + 0.000215957 Pyridoxal 5'-phosphate + 0.000215957 Riboflavin + 0.208977 L-Serine + 0.004201 Sulfate + 0.000215957 5,6,7,8-Tetrahydrofolate + 0.000215957 Thiamine diphosphate + 0.245675 L-Threonine + 0.0550478 L-Tryptophan + 0.133541 L-Tyrosine + 0.0968419 Undecaprenyl-diphospho-N-acetylmuramoyl-(N-acetylglucosamine)-L-ala-D-glu-meso-2,6-diaminopimeloyl-D-ala-D-ala + 0.139553 UTP + 0.409798 L-Valine + 0.000330231 Zinc => 52.2462 ADP + 52.2462 H+ + 52.242 Phosphate + 0.749462 Diphosphate  (cytosol)